Organism: Medicago truncatula
Source: MapMan bin assignment (PLAZA 5.0)

Origin recognition complex (7):
Medtr1g019770, Medtr1g109100, Medtr5g040250, Medtr5g082610, Medtr7g039370, Medtr7g077840, Medtr8g099640

MCM replicative helicase complex (11):
Medtr4g116870, Medtr4g096700, Medtr2g048690, Medtr3g010310, Medtr0393s0030, Medtr4g122270, Medtr4g071090, Medtr7g109480, Medtr2g437540, Medtr8g090000, Medtr3g094070

Helicase auxiliary factor (6):
Medtr6g078990, Medtr6g077680, Medtr1g070170, Medtr6g079130, Medtr6g477680, Medtr6g077630

Helicase loading factor (1):
Medtr3g463490

Topoisomerase (5):
Medtr3g114350 Medtr1g040355 Medtr0172s0010 Medtr3g114260 Medtr3g114150

Topoisomerase (5):
Medtr0756s0010, Medtr1g051315, Medtr1g075370, Medtr3g031040, Medtr3g085840

Chromatin stabilizing factor (1):
Medtr8g093100

MapMan bin: Cell cycle organisation > DNA replication > preinitiation
Identifier: 13.2.1
Parent bin: Cell cycle organisation > DNA replication
Child terms with annotated genes: Cell cycle organisation > DNA replication > preinitiation > origin recognition complex (7); Cell cycle organisation > DNA replication > preinitiation > MCM replicative DNA helicase complex (11); Cell cycle organisation > DNA replication > preinitiation > helicase auxiliary factor (CDT1) (6); Cell cycle organisation > DNA replication > preinitiation > helicase loading factor (CDC6) (1); Cell cycle organisation > DNA replication > preinitiation > DNA topoisomerase (TOP1) (5); Cell cycle organisation > DNA replication > preinitiation > DNA topoisomerase (TOP2) (5); Cell cycle organisation > DNA replication > preinitiation > chromatin stabilizing factor (TSK) (1)
